Other Amino Acid Metabolism in Pseudooceanicola marinus CECT 7751
Subsystem of EMBL GEMs Pseudooceanicola marinus CECT 7751, a genome-scale metabolic model of Pseudooceanicola marinus CECT 7751. It holds 3 reactions and 3 genes.
The model file names no subsystems; reactions are grouped by the subsystem or pathway that their identifiers have in BiGG, VMH, KEGG or MetaCyc, so a group may be only a fragment of its pathway.

reaction | equation | compartment | EC | gene rule | PMID
Choline dehydrogenase | Choline + NAD+ => Betaine aldehyde + H+ + NADH | cytosol | 1.1.1.1 | WP_085887456.1 or WP_085889310.1 | -
D amino acid oxidase | D-Alanine + H2O + O2 => Hydrogen peroxide + Ammonium + Pyruvate | cytosol | 1.4.3.3 | WP_085888858.1 | -
G glutamyltransferase | L-Alanine + Reduced glutathione => Cys-Gly + 5 L Glutamyl L alanine | cytosol | 2.3.2.2 | - | -

Genes: WP_085887456.1, WP_085889310.1, WP_085888858.1